A KEGG organism pathway
Organism: Neisseria dumasiana (Prokaryotes > Bacteria > Betaproteobacteria > Neisseria)
The steps and any description are KEGG's general ones. This genome's genes are matched to them by orthology.

[Reactions]
5-Oxopentanoate <=> Glutarate. 5-Oxopentanoate + NAD+ + H2O <=> Glutarate + NADH + H+ (R02401, EC 1.2.1.20). Catalysed by succinate-semialdehyde dehydrogenase / glutarate-semialdehyde dehydrogenase: LVJ88_02365.
L-Lysine <=> D-Lysine (R00460, EC 5.1.1.10). Catalysed by amino-acid racemase: LVJ88_03350.
[Dihydrolipoyllysine-residue succinyltransferase] S-glutaryldihydrolipoyllysine => Glutaryl-CoA. Glutaryl-CoA + Enzyme N6-(dihydrolipoyl)lysine <=> CoA + [Dihydrolipoyllysine-residue succinyltransferase] S-glutaryldihydrolipoyllysine (R02571, EC 2.3.1.61). Catalysed by 2-oxoglutarate dehydrogenase E2 component (dihydrolipoamide succinyltransferase): odhB (LVJ88_04395).
Enzyme N6-(dihydrolipoyl)lysine => Enzyme N6-(lipoyl)lysine. Enzyme N6-(dihydrolipoyl)lysine + NAD+ <=> Enzyme N6-(lipoyl)lysine + NADH + H+ (R07618, EC 1.8.1.4). Catalysed by dihydrolipoyl dehydrogenase: lpdA (LVJ88_04405), LVJ88_05740.
4-Trimethylammoniobutanal => 4-Trimethylammoniobutanoate. 4-Trimethylammoniobutanal + NAD+ + H2O <=> 4-Trimethylammoniobutanoate + NADH + H+ (R03283, EC 1.2.1.3). Catalysed by aldehyde dehydrogenase (NAD+): LVJ88_06795, LVJ88_04720.

Name of this pathway: Lysine degradation - Neisseria dumasiana
KEGG pathway ndu00310
Class: Metabolism > Amino acid metabolism
